Biotin biosynthesis in Elizabethkingia meningoseptica

Class: Cofactor biosynthesis. Proteins placed by automatic annotation (unreviewed entries).

Sub-pathway: 7,8-diaminononanoate from 8-amino-7-oxononanoate (SAM route)
Step 1 of 1: adenosylmethionine--8-amino-7-oxononanoate transaminase (EC 2.6.1.62). Genes: bioA (BMF97_09615, A0A1T3EZP8)
  (8S)-8-amino-7-oxononanoate + S-adenosyl-L-methionine = S-adenosyl-4-methylsulfanyl-2-oxobutanoate + (7R,8S)-7,8-diammoniononanoate [RHEA:16861]

Sub-pathway: biotin from 7,8-diaminononanoate
Step 1 of 2: dethiobiotin synthase (EC 6.3.3.3). Genes: bioD (BMF97_15845, A0A1T3IU24)
  (7R,8S)-7,8-diammoniononanoate + CO2 + ATP = (4R,5S)-dethiobiotin + ADP + phosphate + 3 H(+) [RHEA:15805]
Step 2 of 2: biotin synthase (EC 2.8.1.6). Genes: bioB (BMF97_09610, A0A1T3EZP6)
  (4R,5S)-dethiobiotin + (sulfur carrier)-SH + 2 reduced [2Fe-2S]-[ferredoxin] + 2 S-adenosyl-L-methionine = (sulfur carrier)-H + biotin + 2 5'-deoxyadenosine + 2 L-methionine + 2 oxidized [2Fe-2S]-[ferredoxin] [RHEA:22060]
